# Protein homeostasis > ubiquitin-proteasome system > ubiquitin-fold protein conjugation > Cullin-based ubiquitylation complexes > CUL3-BTB E3 ubiquitin ligase complexes > BTB/POZ substrate adaptor activities > substate adaptor (LRB)

Organism: Glycine max
Source: MapMan bin assignment (MapMan store resource 533)

Genes assigned to this bin (5):
- LOC100776595 (BTB/POZ domain-containing protein POB1)
- LOC100780975 (BTB/POZ domain-containing protein POB1)
- LOC100781329 (BTB/POZ domain-containing protein POB1)
- LOC100817612 (BTB/POZ domain-containing protein POB1)
- LOC100818740 (BTB/POZ domain-containing protein POB1)

Identifier: 19.2.2.8.2.2.2
Parent bin: Protein homeostasis > ubiquitin-proteasome system > ubiquitin-fold protein conjugation > Cullin-based ubiquitylation complexes > CUL3-BTB E3 ubiquitin ligase complexes > BTB/POZ substrate adaptor activities
